mannitol cycle in Hapterophycus canaliculatus
Subsystem of phaeogem Hapterophycus canaliculatus MALE, a genome-scale metabolic model of Hapterophycus canaliculatus. It holds 4 reactions and 16 genes.

1. D-Mannitol:NAD+ 2-oxidoreductase
   NAD+ + D-mannitol → keto-D-fructose + NADH + H+  (cytosol)
   Genes: (H_canaliculatus_M_contigs18236_2_1 and H_canaliculatus_M_contigs20140_1_1) or (H_canaliculatus_M_contigs34_1_1) or (H_canaliculatus_M_contigs20140_1_1 and H_canaliculatus_M_contigs65535_1_1 and H_canaliculatus_M_contigs30237_1_1 and H_canaliculatus_M_contigs18236_2_1 and H_canaliculatus_M_contigs30533_1_1) or (H_canaliculatus_M_contigs18236_2_1 and H_canaliculatus_M_contigs20140_1_1 and H_canaliculatus_M_contigs30533_1_1)

2. RXN-14515
   keto-D-fructose → β-D-fructofuranose  (cytosol)

3. ATP:D-fructose 6-phosphotransferase
   β-D-fructofuranose + ATP → H+ + β-D-fructofuranose 6-phosphate + ADP  (cytosol)
   Genes: (H_canaliculatus_M_contigs12048_1_1) or (H_canaliculatus_M_contigs18879_1_1) or (H_canaliculatus_M_contigs61948_1_1 and H_canaliculatus_M_contigs21124_1_1 and H_canaliculatus_M_contigs12048_1_1) or (H_canaliculatus_M_contigs61948_1_1 and H_canaliculatus_M_contigs21124_1_1) or (H_canaliculatus_M_contigs61948_1_1) or (H_canaliculatus_M_contigs38622_1_1) or (H_canaliculatus_M_contigs17590_1_1)

4. D-Mannitol-1-phosphate:NAD+ 5-oxidoreductase
   D-mannitol 1-phosphate + NAD+ ⇌ H+ + β-D-fructofuranose 6-phosphate + NADH  (cytosol)
   Genes: H_canaliculatus_M_contigs8839_1_1 and H_canaliculatus_M_contigs12926_1_1 and H_canaliculatus_M_contigs16776_1_1 and H_canaliculatus_M_contigs13885_1_1